# Sulfur metabolism - Paenibacillus thiaminolyticus
KEGG pathway pthi00920
Organism: Paenibacillus thiaminolyticus (Prokaryotes > Bacteria > Bacilli > Paenibacillus)
Projected from a reference pathway through KEGG orthologs, so not all of it need apply to this organism.
Only part of this genome's gene assignments is listed here.
Class: Metabolism > Energy metabolism

[Cysteine biosynthesis, serine => cysteine (module M00021, complete in this genome)]
Step 1: L-Serine => O-Acetyl-L-serine. L-Serine + Acetyl-CoA <=> O-Acetyl-L-serine + CoA (R00586, EC 2.3.1.30). Catalysed by serine O-acetyltransferase: cysE (NDS46_26765).
Step 2: O-Acetyl-L-serine + Hydrogen sulfide => L-Cysteine. O-Acetyl-L-serine + Hydrogen sulfide <=> L-Cysteine + Acetate (R00897, EC 2.5.1.47). Catalysed by cysteine synthase: cysK (NDS46_00345).

[Assimilatory sulfate reduction, sulfate => H2S (module M00176, partly present)]
Step 1: Sulfate <=> Adenylyl sulfate. ATP + Sulfate <=> Diphosphate + Adenylyl sulfate (R00529, EC 2.7.7.4). Catalysed by sulfate adenylyltransferase: sat (NDS46_26470).
Step 2: Adenylyl sulfate => 3'-Phosphoadenylyl sulfate. ATP + Adenylyl sulfate <=> ADP + 3'-Phosphoadenylyl sulfate (R00509, EC 2.7.1.25). Catalysed by adenylylsulfate kinase: cysC (NDS46_24590).
Step 3: 3'-Phosphoadenylyl sulfate => Sulfite. Thioredoxin + 3'-Phosphoadenylyl sulfate <=> Thioredoxin disulfide + Sulfite + Adenosine 3',5'-bisphosphate (R02021, EC 1.8.4.8). Catalysed by phosphoadenosine phosphosulfate reductase: NDS46_26475.
Step 4: Sulfite <=> Hydrogen sulfide. Reaction R00858 or R00859.

[Further reactions]
* Thiosulfate => Tetrathionate. 2 Thiosulfate + Decylubiquinone <=> Tetrathionate + Decylubiquinol (R07177, EC 1.8.5.2). Catalysed by thiosulfate dehydrogenase (quinone) large subunit: NDS46_15005.
* 3'-Phosphoadenylyl sulfate => Adenylyl sulfate. 3'-Phosphoadenylyl sulfate + H2O <=> Adenylyl sulfate + Orthophosphate (R00508, EC 3.1.3.7). Catalysed by bifunctional oligoribonuclease and PAP phosphatase NrnA: NDS46_10935.
* O-Succinyl-L-homoserine + Hydrogen sulfide => Succinate + L-Homocysteine. O-Succinyl-L-homoserine + Hydrogen sulfide <=> L-Homocysteine + Succinate (R01288, EC 2.5.1.48). Catalysed by cystathionine gamma-synthase: NDS46_22275.
* Hydrogen sulfide => Polysulfide. n Hydrogen sulfide + n Quinone <=> Polysulfide + n Hydroquinone (R10152, EC 1.8.5.4). Catalysed by sulfide:quinone oxidoreductase: NDS46_12935.
* Thiosulfate => Sulfite. Thiosulfate + Cyanide ion <=> Sulfite + Thiocyanate (R01931, EC 2.8.1.1). Catalysed by thiosulfate/3-mercaptopyruvate sulfurtransferase: NDS46_00545.
* L-Homoserine => O-Succinyl-L-homoserine. Succinyl-CoA + L-Homoserine <=> CoA + O-Succinyl-L-homoserine (R01777, EC 2.3.1.46). Catalysed by homoserine O-succinyltransferase/O-acetyltransferase: metA (NDS46_22280).

[Other genes on the map]
* NDS46_24045: ABC transporter ATP-binding protein [K02045; EC 7.3.2.3]
* cysT (NDS46_13750): sulfate/thiosulfate transport system permease protein [K02046]
* cysT (NDS46_24055): sulfate/thiosulfate transport system permease protein [K02046]
* NDS46_24040: sulfate ABC transporter substrate-binding protein [K23163]

[Modules complete in this genome]
* Cysteine biosynthesis, serine => cysteine (M00021)
